glutathione-peroxide redox reactions

Organism: Aquilegia coerulea
Source: AcoeruleaCyc enzyme list, placed on PMN pathways by enzyme name (computationally predicted pathway/genome database)

Reaction steps:
1. 2 glutathione + hydrogen peroxide => glutathione disulfide + 2 H2O (EC 1.11.1.9; GLUTATHIONE-PEROXIDASE-RXN)
   enzyme: glutathione peroxidase, encoded by Aqcoe2G331100, Aqcoe7G036300, Aqcoe7G351600, Aqcoe7G351700
   follows step 3
2. 2 glutathione + a hydroperoxy-fatty-acyl-[lipid] => glutathione disulfide + a hydroxy-fatty-acyl-[lipid] + H2O (EC 1.11.1.12; 1.11.1.12-RXN)
   enzyme: glutathione peroxidase, encoded by Aqcoe2G331100, Aqcoe7G036300, Aqcoe7G351600, Aqcoe7G351700
   follows step 3
3. glutathione disulfide + NADPH + H+ => 2 glutathione + NADP+ (EC 1.8.1.7; GLUTATHIONE-REDUCT-NADPH-RXN)
   enzyme: glutathione reductase, encoded by Aqcoe2G361800, Aqcoe5G006600, Aqcoe7G249800
   follows step 1

Genes (7): Aqcoe2G331100, Aqcoe7G036300, Aqcoe7G351600, Aqcoe7G351700, Aqcoe2G361800, Aqcoe5G006600, Aqcoe7G249800

Identifier: PWY-4081
Pathway class: Reductant Biosynthesis
Evidence in the reference record: computational

Summary (from the reference record of this pathway):
General background: Within their life cycle plants are constantly confronted with the production of reactive oxygen species (ROS) generated in several metabolic processes such as photosynthesis and respiration. Plants have developed a sophisticated defense system including non-enzymatic and highly efficient enzymatic mechanisms to be protected from oxidative damage [PMID 11867229]. Thiols such as the main thiol and reductant in plants glutathione are involved in the detoxification of ROS and related stress factors maintaining the redox balance of the cell (see γ-glutamyl cycle). About the pathway: This pathway shows the reduction of various molecules such as peroxides, or protein-disulfides that are formed from two molecules of glutathione (GSH) and are condensed into the oxidized form of glutathione disulfide (GSSG). The Arabidopsis genome contains a small group of 8 genes encoding for glutathione peroxidases (GLX1-8) which have been shown to be expressed in various cell compartments [PMID 14617062] [PMID 17096689]. Amongst those GLX6 has been demonstrated to catalyze the reduction of hydroperoxides of phospholipids, hence acting as a phospholipid hydroperoxide glutathione peroxidase (PHGPX) (EC 1.11.1.12) in both mitochondria and cytosol [PMID 9511228] [PMID 14617062]. The exact molecular function of most of the remaining glutathione peroxidases remain to be experimentally verified, but it has been suggested that those isoenzymes may function to detoxify hydrogen peroxide using thioredoxin instead of glutathione [PMID 17096689]. The back reaction from GSSG to GSH is catalyzed by glutathione reductase. The gene encoding this enzyme has been identified and characterized in Arabidopsis thaliana. Genomic southern analysis indicates that GR exists as a single copy gene in Arabidopsis thaliana.
